Organism: Homo sapiens
Modification: phosphorylation
Evidence: text mining, prediction, high-throughput screens or automatic expansion of pathway diagrams; not curated as such by hand; the effect may be indirect

Proteins and sites reported downstream:
H2AX: Ser140 [REACH; PMID 26941327]
PLK1: Thr210 [REACH, RLIMS-P; PMID 27662907]
PXN: Ser250 [REACH, Sparser; PMID 23128389]
RHOA: Ser188 [REACH, RLIMS-P; PMID 18420945, 20377524]
TP53: Ser33 [Sparser; PMID 19640899]

Upstream protein: SLK
Protein name: STE20-like serine/threonine-protein kinase